L-valine biosynthesis in Acrocarpospora macrocephala

Class: Amino-acid biosynthesis. Proteins placed by automatic annotation (unreviewed entries).

Sub-pathway: L-valine from pyruvate
Step 1 of 4: acetolactate synthase (EC 2.2.1.6). Genes: ilvB_4 (Amac_045490, A0A5M3WS20), ilvH (Amac_045480, A0A5M3WUJ6)
  2 pyruvate + H(+) = (2S)-2-acetolactate + CO2 [RHEA:25249]
Step 2 of 4: ketol-acid reductoisomerase (NADP(+)) (EC 1.1.1.86); ketol-acid reductoisomerase [NAD(P)(+)] (EC 1.1.1.383). Genes: ilvC1 (Amac_045470, A0A5M3WQT1)
  (2R)-2,3-dihydroxy-3-methylbutanoate + NADP(+) = (2S)-2-acetolactate + NADPH + H(+) [RHEA:22068]
  (2R,3R)-2,3-dihydroxy-3-methylpentanoate + NADP(+) = (S)-2-ethyl-2-hydroxy-3-oxobutanoate + NADPH + H(+) [RHEA:13493]
Step 3 of 4: dihydroxy-acid dehydratase (EC 4.2.1.9). Genes: ilvD (Amac_087330, A0A5M3X3C8)
  (2R,3R)-2,3-dihydroxy-3-methylpentanoate = (S)-3-methyl-2-oxopentanoate + H2O [RHEA:27694]
  (2R)-2,3-dihydroxy-3-methylbutanoate = 3-methyl-2-oxobutanoate + H2O [RHEA:24809]
Step 4 of 4: branched-chain-amino-acid transaminase (EC 2.6.1.42). Genes: ilvE_2 (Amac_061810, A0A5M3WUM1)
  L-leucine + 2-oxoglutarate = 4-methyl-2-oxopentanoate + L-glutamate [RHEA:18321]
  L-isoleucine + 2-oxoglutarate = (S)-3-methyl-2-oxopentanoate + L-glutamate [RHEA:24801]
  L-valine + 2-oxoglutarate = 3-methyl-2-oxobutanoate + L-glutamate [RHEA:24813]
Step 4 of 4: branched-chain-amino-acid transaminase (EC 2.6.1.42). Genes: ilvE_1 (Amac_045340, A0A5M3WNQ8)
  L-isoleucine + 2-oxoglutarate = (S)-3-methyl-2-oxopentanoate + L-glutamate [RHEA:24801]
  L-valine + 2-oxoglutarate = 3-methyl-2-oxobutanoate + L-glutamate [RHEA:24813]
  L-leucine + 2-oxoglutarate = 4-methyl-2-oxopentanoate + L-glutamate [RHEA:18321]
Step 4 of 4: branched-chain-amino-acid transaminase (EC 2.6.1.42). Genes: ilvE_3 (Amac_064180, A0A5M3WZQ7)
  L-valine + 2-oxoglutarate = 3-methyl-2-oxobutanoate + L-glutamate [RHEA:24813]
  L-leucine + 2-oxoglutarate = 4-methyl-2-oxopentanoate + L-glutamate [RHEA:18321]
  L-isoleucine + 2-oxoglutarate = (S)-3-methyl-2-oxopentanoate + L-glutamate [RHEA:24801]
